# Protein biosynthesis > organelle machinery > mitochondrial ribosome > large ribosomal subunit proteome > component mtRPL18

Organism: Hordeum vulgare
Source: MapMan bin assignment (PLAZA 5.0)

Genes assigned to this bin (2):
- Horvu_MOREX_3H01G233100
- Horvu_MOREX_4H01G032900

Identifier: 17.7.1.1.17
Parent bin: Protein biosynthesis > organelle machinery > mitochondrial ribosome > large ribosomal subunit proteome
